A KEGG organism pathway
Organism: Callithrix jacchus (white-tufted-ear marmoset) (Eukaryotes > Animals > Mammals > Primates)
Projected from a reference pathway through KEGG orthologs, so not all of it need apply to this organism.

Interactions and regulation (reference wiring, genes placed by orthology):
* Key: -> activation, -| inhibition, => induced expression, =| repressed expression, --- binding, -+- dissociation, ..> indirect effect, -/- lost interaction, ... state change.
* GSK3B -| CCND1/CCND2/CCND3 (phosphorylation)
* the complex of RBL1 + E2F5/E2F4 + TFDP1/TFDP2/100387754 [TFDP2] =| MYC
* MYC -| ZBTB17
* ZBTB17 => CDKN2B
* CDKN2B -| the complex of CDK4/CDK6 + CCND1/CCND2/CCND3
* the complex of CDK4/CDK6 + CCND1/CCND2/CCND3 -| RBL1/RBL2; RB1 (phosphorylation)
* RBL1/RBL2 -+- the complex of TFDP1/TFDP2/100387754 [TFDP2] + E2F5/E2F4
* RB1 -+- the complex of TFDP1/TFDP2/100387754 [TFDP2] + E2F1/E2F2/E2F3
* the complex of TFDP1/TFDP2/100387754 [TFDP2] + E2F1/E2F2/E2F3 => CCNE1/CCNE2
* the complex of SMAD4 + SMAD2/SMAD3 => CDKN2B; CDKN1A
* the complex of SMAD4 + SMAD2/SMAD3 =| MYC
* CDKN1A -| the complex of CDK4/CDK6 + CCND1/CCND2/CCND3; the complex of CDK2 + CCNE1/CCNE2; the complex of CDK2 + CCNA2/CCNA1
* the complex of CDK2 + CCNE1/CCNE2 -| CDKN1B/CDKN1C; RB1 (phosphorylation)
* CDKN1B/CDKN1C --- the complex of CDK4/CDK6 + CCND1/CCND2/CCND3
* CDKN1B/CDKN1C -| the complex of CDK2 + CCNA2/CCNA1
* the complex of CDK2 + CCNA2/CCNA1 -| CDC6; RB1; E2F1/E2F2/E2F3; FZR1 (phosphorylation)
* TGFB1/TGFB2/TGFB3 -> SMAD2/SMAD3 (indirect effect)
* the complex of SKP1 group (SKP1, CUL1, RBX1, 100414523 [SKP1], 103796394 [RBX1]) + SKP2 -| CDKN1B/CDKN1C; CDKN1A (ubiquitination)
* CDKN2A -| MDM2/LOC100396301
* MDM2/LOC100396301 -| RB1; TP53
* TP53 => CDKN1A; GADD45A/GADD45G/GADD45B; SFN
* GADD45A/GADD45G/GADD45B -> PCNA
* GADD45A/GADD45G/GADD45B -| CCNB1 group (CCNB1, CCNB2, CCNB3, 100388085 [CCNB1])
* PCNA -| the complex of CDK4/CDK6 + CCND1/CCND2/CCND3
* SFN -| CCNB1 group
* EP300/CREBBP -> TP53
* PRKDC -> TP53 (phosphorylation)
* ATM/ATR -> TP53; CHEK1/CHEK2 (phosphorylation)
* CHEK1/CHEK2 -> TP53 (phosphorylation)
* CHEK1/CHEK2 -| CDC25A; CDC25B/CDC25C (phosphorylation)
* CDC25A -> CDK4/CDK6; CDK2; CDK1 (dephosphorylation)
* CDC25B/CDC25C -> CDK1 (dephosphorylation)
* TTK -> MAD1L1 (phosphorylation)
* MAD1L1 -> MAD2L1/MAD2L2/100389422 [MAD2L2]
* CDKN2A -| the complex of CDK4/CDK6 + CCND1/CCND2/CCND3
* CDKN2C -| the complex of CDK4/CDK6 + CCND1/CCND2/CCND3
* CDKN2D -| the complex of CDK4/CDK6 + CCND1/CCND2/CCND3
* BUB1 --- BUB3
* YWHAQ group (YWHAQ, YWHAB, YWHAZ, YWHAE, YWHAH, YWHAG, 100408751 [YWHAB_Q_Z], 118143745 [YWHAB_Q_Z], 100390011 [YWHAE]) --- CDC25B/CDC25C
* the complex of BUB1B + MAD2L1/MAD2L2/100389422 [MAD2L2] + BUB3 -| ANAPC1 group (ANAPC1, ANAPC2, CDC27, ANAPC4, ANAPC5, CDC16, ANAPC7, CDC23, ANAPC10, CDC26, ANAPC13, ANAPC15, ANAPC16, 103793428 [APC11], 108588135 [APC13])
* the complex of CDC20 + ANAPC1 group -| PTTG1/PTTG2 (ubiquitination)
* the complex of CDC20 + ANAPC1 group -> the complex of FZR1 + ANAPC1 group (indirect effect)
* PTTG1/PTTG2 -| ESPL1
* ESPL1 -| the complex of SMC3 + STAG1/STAG2 + RAD21 + SMC1A/SMC1B
* the complex of FZR1 + ANAPC1 group -| PLK1 (ubiquitination)
* PLK1 -> CDC25B/CDC25C (phosphorylation)
* PLK1 -| PKMYT1 (phosphorylation)
* PKMYT1 -| CDK1 (phosphorylation)
* the complex of CDK7 + CCNH -> CDK1; CDK2 (phosphorylation)
* the complex of CDK1 + CCNA2/CCNA1 phosphorylates RB1
* the complex of CDK1 + CCNB1 group -> PLK1 (phosphorylation)
* the complex of SKP1 group + SKP2 -| the complex of CDK2 + CCNE1/CCNE2 (ubiquitination)
* ABL1 --- RB1
* HDAC1/HDAC2/100401228 [HDAC1_2] --- RB1
* WEE2/WEE1 -| CDK1 (phosphorylation)
* the complex of FBXO5 + ANAPC1 group -| FZR1
* CDC14B/CDC14A -> the complex of FZR1 + ANAPC1 group (dephosphorylation)
* TP53 =| CDKN1A
* CDKN1A -| FBXO5 (indirect effect)

Genes:
* CDC16 (100384907): cell division cycle protein 16 homolog isoform X1 [K03353]
* ORC4 (100385458): origin recognition complex subunit 4 isoform X1 [K02606]
* CDK6 (100385604): cyclin-dependent kinase 6 isoform X1 [K02091; EC 2.7.11.22]
* CDKN1C (100385855): cyclin-dependent kinase inhibitor 1C [K09993]
* MCM2 (100385889): DNA replication licensing factor MCM2 isoform X1 [K02540; EC 5.6.2.3]
* FBXO5 (100387342): F-box only protein 5 [K10292]
* CDKN1B (100387508): cyclin-dependent kinase inhibitor 1B [K06624]
* GSK3B (100387683): glycogen synthase kinase-3 beta isoform X1 [K03083; EC 2.7.11.26]
* 100387754: transcription factor Dp-2-like [K09392]
* CDC14B (100387893): dual specificity protein phosphatase CDC14B isoform X1 [K06639; EC 3.1.3.16, 3.1.3.48]
* CDC25C (100387914): M-phase inducer phosphatase 3 isoform X1 [K05867; EC 3.1.3.48]
* 100388085: LOW QUALITY PROTEIN: G2/mitotic-specific cyclin-B1-like [K05868]
* MAD2L2 (100388213): mitotic spindle assembly checkpoint protein MAD2B isoform X2 [K13728]
* CCNA2 (100388293): cyclin-A2 [K06627]
* CDT1 (100388665): DNA replication factor Cdt1 isoform X1 [K10727]
* CCNB2 (100388842): G2/mitotic-specific cyclin-B2 isoform X1 [K21770]
* FZR1 (100389263): fizzy-related protein homolog isoform X1 [K03364]
* ATRX (100389280): LOW QUALITY PROTEIN: transcriptional regulator ATRX [K10779]
* MAU2 (100389293): MAU2 chromatid cohesion factor homolog isoform X2 [K11266]
* 100389422: mitotic spindle assembly checkpoint protein MAD2B [K13728]
* CDK7 (100389970): cyclin-dependent kinase 7 isoform X1 [K02202; EC 2.7.11.22, 2.7.11.23]
* 100390011: uncharacterized protein LOC100390011 [K06630]
* PDS5B (100390145): sister chromatid cohesion protein PDS5 homolog B isoform X5 [K11267]
* CCND2 (100390172): G1/S-specific cyclin-D2 [K10151]
* E2F3 (100390235): transcription factor E2F3 isoform X4 [K06620]
* SGO1 (100390333): shugoshin 1 isoform X1 [K11580]
* TGFB2 (100390586): transforming growth factor beta-2 proprotein isoform X2 [K13376]
* MAD2L1 (100390703): mitotic spindle assembly checkpoint protein MAD2A [K02537]
* CCNB1 (100391291): G2/mitotic-specific cyclin-B1 isoform X1 [K05868]
* CDC26 (100391401): anaphase-promoting complex subunit CDC26 isoform X1 [K03359]
* RBX1 (100391523): E3 ubiquitin-protein ligase RBX1 [K03868; EC 2.3.2.32]
* DDX11 (100391611): ATP-dependent DNA helicase DDX11 isoform X1 [K11273; EC 5.6.2.7]
* ORC6 (100392283): origin recognition complex subunit 6 isoform X1 [K02608]
* ORC3 (100392291): origin recognition complex subunit 3 isoform X1 [K02605]
* CDKN2B (100392363): cyclin-dependent kinase 4 inhibitor B [K04685]
* TGFB3 (100392463): transforming growth factor beta-3 proprotein isoform X1 [K13377]
* BUB3 (100392614): mitotic checkpoint protein BUB3 isoform X2 [K02180]
* ORC2 (100392689): origin recognition complex subunit 2 isoform X1 [K02604]
* MAD2L1BP (100392894): MAD2L1-binding protein isoform X1 [K26093]
* CCNA1 (100393051): cyclin-A1 isoform X2 [K06627]
* SKP2 (100393248): S-phase kinase-associated protein 2 isoform X2 [K03875]
* ANAPC2 (100393360): anaphase-promoting complex subunit 2 [K03349]
* 100393780: DNA replication licensing factor MCM5 [K02209; EC 5.6.2.3]
* SMAD3 (100393808): mothers against decapentaplegic homolog 3 isoform X2 [K23605]
* CDKN2A (100394189): cyclin-dependent kinase inhibitor 2A isoform X1 [K06621]
* ANAPC5 (100394273): anaphase-promoting complex subunit 5 isoform X1 [K03352]
* GADD45A (100394399): growth arrest and DNA damage-inducible protein GADD45 alpha isoform X1 [K04402]
* CCNB3 (100394742): G2/mitotic-specific cyclin-B3 isoform X1 [K21771]
* CDC25B (100395201): M-phase inducer phosphatase 2 isoform X1 [K05866; EC 3.1.3.48]
* PPP2CB (100395261): serine/threonine-protein phosphatase 2A catalytic subunit beta isoform [K04382; EC 3.1.3.16]
* EP300 (100395278): histone acetyltransferase p300 [K04498; EC 2.3.1.48]
* 100395555: LOW QUALITY PROTEIN: DNA replication licensing factor MCM3-like [K02541; EC 5.6.2.3]
* CUL1 (100395702): cullin-1 [K03347]
* CDKN2C (100395956): cyclin-dependent kinase 4 inhibitor C [K06622]
* STAG1 (100396002): cohesin subunit SA-1 isoform X1 [K06671]
* TRIP13 (100396126): pachytene checkpoint protein 2 homolog isoform X1 [K22399]
* LOC100396301 (100396301): E3 ubiquitin-protein ligase Mdm2-like isoform X1 [K06643; EC 2.3.2.27]
* DBF4 (100396428): protein DBF4 homolog A isoform X1 [K06629]
* ESCO1 (100396463): N-acetyltransferase ESCO1 isoform X1 [K11268; EC 2.3.1.-]
* E2F5 (100396487): transcription factor E2F5 isoform X1 [K04682]
* CCNE1 (100396520): G1/S-specific cyclin-E1 isoform X1 [K06626]
* HDAC8 (100396535): LOW QUALITY PROTEIN: histone deacetylase 8 [K11405; EC 3.5.1.98]
* SMAD2 (100396826): mothers against decapentaplegic homolog 2 isoform X1 [K04500]
* BUB1 (100396829): mitotic checkpoint serine/threonine-protein kinase BUB1 isoform X1 [K02178; EC 2.7.11.1]
* DBF4B (100397870): protein DBF4 homolog B isoform X2 [K06629]
* RB1 (100397928): retinoblastoma-associated protein isoform X1 [K06618]
* ANAPC16 (100398044): anaphase-promoting complex subunit 16 isoform X1 [K25229]
* SKP1 (100398187): S-phase kinase-associated protein 1 [K03094]
* ABL1 (100398414): tyrosine-protein kinase ABL1 isoform X1 [K06619; EC 2.7.10.2]
* MCM3 (100398450): DNA replication licensing factor MCM3 isoform X2 [K02541; EC 5.6.2.3]
* ZBTB17 (100398482): zinc finger and BTB domain-containing protein 17 isoform X1 [K10500]
* WEE2 (100398488): wee1-like protein kinase 2 isoform X1 [K06632; EC 2.7.11.1]
* PPP2CA (100398536): serine/threonine-protein phosphatase 2A catalytic subunit alpha isoform [K04382; EC 3.1.3.16]
* CDK2 (100398703): cyclin-dependent kinase 2 [K02206; EC 2.7.11.22]
* PTTG1 (100398789): securin isoform X1 [K06635]
* PRKDC (100399020): DNA-dependent protein kinase catalytic subunit isoform X1 [K06642; EC 2.7.11.1]
* ANAPC7 (100399467): anaphase-promoting complex subunit 7 isoform X2 [K03354]
* AURKB (100399490): aurora kinase B isoform X1 [K11479; EC 2.7.11.1]
* HDAC1 (100399690): histone deacetylase 1 isoform X2 [K06067; EC 3.5.1.98]
* MCM4 (100399985): DNA replication licensing factor MCM4 [K02212; EC 5.6.2.3]
* YWHAE (100400280): 14-3-3 protein epsilon isoform X1 [K06630]
* MCM7 (100401193): DNA replication licensing factor MCM7 isoform X1 [K02210; EC 5.6.2.3]
* 100401228: LOW QUALITY PROTEIN: histone deacetylase 1-like [K06067; EC 3.5.1.98]
* PCNA (100401232): proliferating cell nuclear antigen [K04802]
* ANAPC1 (100401430): anaphase-promoting complex subunit 1 isoform X1 [K03348]
* ANAPC13 (100401456): anaphase-promoting complex subunit 13 [K12456]
* TTK (100401852): dual specificity protein kinase TTK isoform X1 [K08866; EC 2.7.12.1]
* TGFB1 (100401979): transforming growth factor beta-1 proprotein isoform X2 [K13375]
* SMC1A (100402111): structural maintenance of chromosomes protein 1A [K06636]
* CDC7 (100402129): cell division cycle 7-related protein kinase isoform X1 [K02214; EC 2.7.11.1]
* HDAC2 (100402327): LOW QUALITY PROTEIN: histone deacetylase 2 [K06067; EC 3.5.1.98]
* ATM (100402387): serine-protein kinase ATM isoform X1 [K04728; EC 2.7.11.1]
* YWHAH (100402417): 14-3-3 protein eta [K16198]
* STAG2 (100402949): cohesin subunit SA-2 isoform X1 [K06671]
* MTBP (100403019): mdm2-binding protein isoform X1 [K26116]
* CDC23 (100403502): cell division cycle protein 23 homolog isoform X1 [K03355]
* CCNE2 (100403750): G1/S-specific cyclin-E2 isoform X1 [K06626]
* MAD1L1 (100403983): mitotic spindle assembly checkpoint protein MAD1 isoform X7 [K06679]
* NIPBL (100403994): nipped-B-like protein isoform X1 [K06672]
* ORC5 (100404181): origin recognition complex subunit 5 isoform X2 [K02607]
* ESPL1 (100404434): separin [K02365; EC 3.4.22.49]
* RAD21 (100404485): double-strand-break repair protein rad21 homolog [K06670]
* ANAPC10 (100404610): anaphase-promoting complex subunit 10 isoform X1 [K03357]
* CHEK2 (100404949): serine/threonine-protein kinase Chk2 isoform X5 [K06641; EC 2.7.11.1]
* CREBBP (100405037): CREB-binding protein isoform X1 [K04498; EC 2.3.1.48]
* GADD45G (100405303): growth arrest and DNA damage-inducible protein GADD45 gamma [K04402]
* CHEK1 (100405400): serine/threonine-protein kinase Chk1 isoform X1 [K02216; EC 2.7.11.1]
* YWHAQ (100405784): 14-3-3 protein theta [K16197]
* YWHAB (100405841): 14-3-3 protein beta/alpha [K16197]
* PPP2R5B (100407360): serine/threonine-protein phosphatase 2A 56 kDa regulatory subunit beta isoform isoform X1 [K11584]
* ORC1 (100407451): origin recognition complex subunit 1 isoform X1 [K02603]
* MYC (100407754): myc proto-oncogene protein [K04377]
* CDC20 (100408175): cell division cycle protein 20 homolog [K03363]
* WAPL (100408201): wings apart-like protein [K25163]
* CCND3 (100408249): G1/S-specific cyclin-D3 isoform X1 [K10152]
* MCM6 (100408285): DNA replication licensing factor MCM6 [K02542; EC 5.6.2.3]
* CDK4 (100408304): cyclin-dependent kinase 4 [K02089; EC 2.7.11.22]
* CDK1 (100408321): cyclin-dependent kinase 1 [K02087; EC 2.7.11.22, 2.7.11.23]
* ANAPC4 (100408606): anaphase-promoting complex subunit 4 isoform X2 [K03351]
* SFN (100408657): 14-3-3 protein sigma [K06644]
* PPP2R1B (100408674): serine/threonine-protein phosphatase 2A 65 kDa regulatory subunit A beta isoform isoform X3 [K03456]
* 100408751: 14-3-3 protein theta-like [K16197]
* CDC25A (100408832): M-phase inducer phosphatase 1 isoform X1 [K06645; EC 3.1.3.48]
* YWHAG (100408839): 14-3-3 protein gamma [K16198]
* PLK1 (100409054): serine/threonine-protein kinase PLK1 [K06631; EC 2.7.11.21]
* SMAD4 (100409302): mothers against decapentaplegic homolog 4 isoform X1 [K04501]
* CDCA5 (100409415): sororin isoform X3 [K17390]
* CDC45 (100409434): cell division control protein 45 homolog isoform X1 [K06628]
* RBL2 (100410298): retinoblastoma-like protein 2 isoform X1 [K16332]
* RBL1 (100410315): retinoblastoma-like protein 1 isoform X1 [K04681]
* CDC6 (100410450): LOW QUALITY PROTEIN: cell division control protein 6 homolog [K02213]
* CDKN2D (100410795): cyclin-dependent kinase 4 inhibitor D [K06623]
* YWHAZ (100411134): 14-3-3 protein zeta/delta [K16197]
* PKMYT1 (100411457): membrane-associated tyrosine- and threonine-specific cdc2-inhibitory kinase isoform X3 [K06633; EC 2.7.11.1]
* SMC1B (100411712): structural maintenance of chromosomes protein 1B isoform X2 [K06636]
* PPP2R5A (100411858): serine/threonine-protein phosphatase 2A 56 kDa regulatory subunit alpha isoform isoform X1 [K11584]
* SMC3 (100411935): structural maintenance of chromosomes protein 3 [K06669]
* PDS5A (100412101): sister chromatid cohesion protein PDS5 homolog A isoform X1 [K11267]
* ANAPC15 (100412175): anaphase-promoting complex subunit 15 [K25228]
* ATR (100412321): serine/threonine-protein kinase ATR isoform X4 [K06640; EC 2.7.11.1]
* KNL1 (100412512): kinetochore scaffold 1 isoform X3 [K11542]
* GADD45B (100412572): growth arrest and DNA damage-inducible protein GADD45 beta [K04402]
* CDC27 (100413185): cell division cycle protein 27 homolog isoform X3 [K03350]
* TFDP1 (100413245): transcription factor Dp-1 [K04683]
* BUB1B (100413586): mitotic checkpoint serine/threonine-protein kinase BUB1 beta isoform X1 [K06637; EC 2.7.11.1]
* PPP2R1A (100413664): serine/threonine-protein phosphatase 2A 65 kDa regulatory subunit A alpha isoform [K03456]
* CDC14A (100413812): dual specificity protein phosphatase CDC14A isoform X1 [K06639; EC 3.1.3.16, 3.1.3.48]
* PPP2R5E (100413827): serine/threonine-protein phosphatase 2A 56 kDa regulatory subunit epsilon isoform isoform X1 [K11584]
* E2F4 (100413890): transcription factor E2F4 isoform X2 [K04682]
* TFDP2 (100413983): transcription factor Dp-2 isoform X4 [K09392]
* PPP2R5D (100414007): serine/threonine-protein phosphatase 2A 56 kDa regulatory subunit delta isoform [K11584]
* E2F1 (100414261): transcription factor E2F1 [K17454]
* TICRR (100414520): treslin isoform X1 [K26117]
* 100414523: S-phase kinase-associated protein 1-like [K03094]
* WEE1 (100414560): wee1-like protein kinase [K06632; EC 2.7.11.1]
* E2F2 (100414776): transcription factor E2F2 [K09389]
* CCNH (100414837): cyclin-H isoform X1 [K06634]
* PPP2R5C (100415024): serine/threonine-protein phosphatase 2A 56 kDa regulatory subunit gamma isoform [K11584]
* MCM5 (100415056): DNA replication licensing factor MCM5 [K02209; EC 5.6.2.3]
* NDC80 (100415282): kinetochore protein NDC80 homolog [K11547]
* MDM2 (100415620): E3 ubiquitin-protein ligase Mdm2 isoform X1 [K06643; EC 2.3.2.27]
* TP53 (100415710): cellular tumor antigen p53 isoform X1 [K04451]
* CDKN1A (100894215): cyclin-dependent kinase inhibitor 1 [K06625]
* ESCO2 (100894534): N-acetyltransferase ESCO2 isoform X1 [K11268; EC 2.3.1.-]
* PTTG2 (103792074): LOW QUALITY PROTEIN: securin-2 [K06635]
* 103793428: anaphase-promoting complex subunit 11 [K03358]
* 103796394: E3 ubiquitin-protein ligase RBX1-like [K03868; EC 2.3.2.32]
* CCND1 (103796419): G1/S-specific cyclin-D1 [K04503]
* 108588135: anaphase-promoting complex subunit 13 [K12456]
* 118143745: 14-3-3 protein zeta/delta-like [K16197]

This pathway is Cell cycle - Callithrix jacchus (white-tufted-ear marmoset).
KEGG pathway cjc04110
Class: Cellular Processes > Cell growth and death

Mitotic cell cycle progression is accomplished through a reproducible sequence of events, DNA replication (S phase) and mitosis (M phase) separated temporally by gaps known as G1 and G2 phases. Cyclin-dependent kinases (CDKs) are key regulatory enzymes, each consisting of a catalytic CDK subunit and an activating cyclin subunit. CDKs regulate the cell's progression through the phases of the cell cycle by modulating the activity of key substrates. Downstream targets of CDKs include transcription factor E2F and its regulator Rb. Precise activation and inactivation of CDKs at specific points in the cell cycle are required for orderly cell division. Cyclin-CDK inhibitors (CKIs), such as p16Ink4a, p15Ink4b, p27Kip1, and p21Cip1, are involved in the negative regulation of CDK activities, thus providing a pathway through which the cell cycle is negatively regulated. Eukaryotic cells respond to DNA damage by activating signaling pathways that promote cell cycle arrest and DNA repair. In response to DNA damage, the checkpoint kinase ATM phosphorylates and activates Chk2, which in turn directly phosphorylates and activates p53 tumor suppressor protein. p53 and its transcriptional targets play an important role in both G1 and G2 checkpoints. ATR-Chk1-mediated protein degradation of Cdc25A protein phosphatase is also a mechanism conferring intra-S-phase checkpoint activation.

Related pathways:
* DNA replication; MAPK signaling pathway; Ubiquitin mediated proteolysis; Apoptosis
